Vesicle trafficking > exocytic trafficking > secretory vesicle trafficking > ECHIDNA-YIP trafficking complex > component YIP5
Malus domestica, MapMan bin assignment (PLAZA 5.0)

Identifier: 22.5.3.2.3
Parent bin: Vesicle trafficking > exocytic trafficking > secretory vesicle trafficking > ECHIDNA-YIP trafficking complex

Genes assigned to this bin (2):
- MD04G1206000
- MD12G1220100
